Lipoprotein biosynthesis (N-acyl transfer) in Sphingomonas paeninsulae

Class: Protein modification. Proteins placed by automatic annotation (unreviewed entries).

Member: apolipoprotein N-acyltransferase (EC 2.3.1.269). Genes: lnt (D3Y57_14645, A0A494TFE1)
  N-terminal S-1,2-diacyl-sn-glyceryl-L-cysteinyl-[lipoprotein] + a glycerophospholipid = N-acyl-S-1,2-diacyl-sn-glyceryl-L-cysteinyl-[lipoprotein] + a 2-acyl-sn-glycero-3-phospholipid + H(+) [RHEA:48228]
